# Nucleotide metabolism > purines > salvage pathway > AMP deaminase activities > membrane-associated AMP deaminase

Organism: Ostreococcus lucimarinus
Source: MapMan bin assignment (Mercator4 X4, Ensembl Plants 39)

Genes assigned to this bin (1):
- OSTLU_35795 (predicted protein)

Identifier: 6.1.4.4.1
Parent bin: Nucleotide metabolism > purines > salvage pathway > AMP deaminase activities
